Pathway: Xylene degradation - Sphingopyxis indica
KEGG pathway sina00622
Organism: Sphingopyxis indica (Prokaryotes > Bacteria > Alphaproteobacteria > Sphingopyxis)
Genes are placed on KEGG's reference pathway by orthology. The organism may not use every step.
Only part of this genome's gene assignments is listed here.
Class: Metabolism > Xenobiotics biodegradation and metabolism

## Reactions
  2-Hydroxy-2,4-pentadienoate => 4-Hydroxy-2-oxopentanoate. 2-Hydroxy-2,4-pentadienoate + H2O <=> 4-Hydroxy-2-oxopentanoate (R02601, EC 4.2.1.80). Catalysed by 2-keto-4-pentenoate hydratase: KNJ79_12370, KNJ79_18300.
  4-Hydroxy-2-oxopentanoate => Pyruvate + Acetaldehyde. Acetaldehyde + Pyruvate <=> 4-Hydroxy-2-oxopentanoate (R00750, EC 4.1.3.39). Catalysed by 4-hydroxy 2-oxovalerate aldolase: dmpG (KNJ79_18290).
  Acetaldehyde <=> Acetyl-CoA. Acetaldehyde + CoA + NAD+ <=> Acetyl-CoA + NADH + H+ (R00228, EC 1.2.1.10). Catalysed by acetaldehyde dehydrogenase: KNJ79_18295.
  2-Hydroxy-5-methyl-cis,cis-muconic semialdehyde => 2-Hydroxy-cis-hex-2,4-dienoate. 2-Hydroxy-5-methyl-cis,cis-muconic semialdehyde + H2O <=> Formate + 2-Hydroxy-cis-hex-2,4-dienoate (R05865, EC 3.7.1.9). Catalysed by 2-hydroxymuconate-semialdehyde hydrolase: KNJ79_00740.
